A KEGG organism pathway
Organism: Thermoanaerobacterium thermosaccharolyticum DSM 571 (Prokaryotes > Bacteria > Clostridia > Thermoanaerobacterium)
Genes are placed on KEGG's reference pathway by orthology. The organism may not use every step.

[Reaction sequence 1]
1. alpha-D-Galactose => alpha-D-Galactose 1-phosphate. ATP + alpha-D-Galactose <=> ADP + alpha-D-Galactose 1-phosphate (R01092, EC 2.7.1.6). Catalysed by galactokinase: Tthe_0678.
2. alpha-D-Galactose 1-phosphate <=> UDP-alpha-D-galactose. UDP-glucose + alpha-D-Galactose 1-phosphate <=> D-Glucose 1-phosphate + UDP-alpha-D-galactose (R00955, EC 2.7.7.12). Catalysed by UDPglucose--hexose-1-phosphate uridylyltransferase: Tthe_0677, Tthe_2419.

[Further reactions]
* UDP-alpha-D-galactose <=> UDP-glucose. UDP-glucose <=> UDP-alpha-D-galactose (R00291, EC 5.1.3.2). Catalysed by UDP-glucose 4-epimerase: Tthe_0924, Tthe_0679.
* D-Tagatose 6-phosphate <=> D-Tagatose 1,6-bisphosphate. D-Tagatose 6-phosphate + ATP <=> D-Tagatose 1,6-bisphosphate + ADP (R03236, EC 2.7.1.11). Catalysed by 6-phosphofructokinase 1: Tthe_0770.
* D-Tagatose 1,6-bisphosphate <=> Glycerone phosphate + D-Glyceraldehyde 3-phosphate (R01069, EC 4.1.2.40). Catalysed by tagatose 1,6-diphosphate aldolase GatY/KbaY: Tthe_1728.
* D-Tagatose 6-phosphate <=> D-Tagatose 1,6-bisphosphate. CTP + D-Tagatose 6-phosphate <=> CDP + D-Tagatose 1,6-bisphosphate (R03237, EC 2.7.1.11). Catalysed by 6-phosphofructokinase 1: Tthe_0770.
* D-Tagatose 6-phosphate <=> D-Tagatose 1,6-bisphosphate. UTP + D-Tagatose 6-phosphate <=> UDP + D-Tagatose 1,6-bisphosphate (R03238, EC 2.7.1.11). Catalysed by 6-phosphofructokinase 1: Tthe_0770.
* D-Tagatose 6-phosphate <=> D-Tagatose 1,6-bisphosphate. ITP + D-Tagatose 6-phosphate <=> IDP + D-Tagatose 1,6-bisphosphate (R03239, EC 2.7.1.11). Catalysed by 6-phosphofructokinase 1: Tthe_0770.
* Galactitol => Galactitol 1-phosphate. Galactitol + Protein N(pi)-phospho-L-histidine <=> Galactitol 1-phosphate + Protein histidine (R05570, EC 2.7.1.200). Catalysed by galactitol PTS system EIIA component: Tthe_1913; galactitol PTS system EIIB component: Tthe_1912; galactitol PTS system EIIC component: Tthe_1911.
* Lactose => alpha-D-Glucose + D-Galactose. Lactose + H2O <=> alpha-D-Glucose + D-Galactose (R01678, EC 3.2.1.23). Catalysed by beta-galactosidase: Tthe_1930.
* alpha-D-Glucose <=> alpha-D-Glucose 6-phosphate. ATP + alpha-D-Glucose <=> ADP + alpha-D-Glucose 6-phosphate (R01786, EC 2.7.1.2). Catalysed by glucokinase: Tthe_0072, Tthe_0638.
* Galactan => D-Galactose. Galactan + H2O <=> D-Galactose + Galactan (R01105, EC 3.2.1.23). Catalysed by beta-galactosidase: Tthe_1930; beta-galactosidase: Tthe_0654.
* alpha-D-Galactosyl-(1->3)-1D-myo-inositol <=> D-Galactose + myo-Inositol. alpha-D-Galactosyl-(1->3)-1D-myo-inositol + H2O <=> myo-Inositol + D-Galactose (R01194, EC 3.2.1.22). Catalysed by alpha-galactosidase: Tthe_0140.
* Raffinose => Sucrose. Raffinose + H2O <=> D-Galactose + Sucrose (R01103, EC 3.2.1.22). Catalysed by alpha-galactosidase: Tthe_0140.
* Sucrose => D-Glucose + D-Fructose. Sucrose + H2O <=> D-Fructose + D-Glucose (R00801, EC 3.2.1.10, 3.2.1.26). Catalysed by oligo-1,6-glucosidase: Tthe_1923; beta-fructofuranosidase: Tthe_1924.
* Raffinose => Melibiose. Raffinose + H2O <=> Melibiose + D-Fructose (R02410, EC 3.2.1.26). Catalysed by beta-fructofuranosidase: Tthe_1924.
* Melibiose => D-Galactose + D-Glucose. Melibiose + H2O <=> D-Galactose + D-Glucose (R01101, EC 3.2.1.22). Catalysed by alpha-galactosidase: Tthe_0140.
* Stachyose => D-Galactose + Raffinose. Stachyose + H2O <=> Raffinose + D-Galactose (R03634, EC 3.2.1.22). Catalysed by alpha-galactosidase: Tthe_0140.
* Stachyose => D-Gal alpha 1->6D-Gal alpha 1->6D-Glucose. Stachyose + H2O <=> D-Gal alpha 1->6D-Gal alpha 1->6D-Glucose + D-Fructose (R03635, EC 3.2.1.26). Catalysed by beta-fructofuranosidase: Tthe_1924.
* D-Gal alpha 1->6D-Gal alpha 1->6D-Glucose => Melibiose + D-Galactose. D-Gal alpha 1->6D-Gal alpha 1->6D-Glucose + H2O <=> D-Galactose + Melibiose (R05549, EC 3.2.1.22). Catalysed by alpha-galactosidase: Tthe_0140.
* D-Glucose 1-phosphate <=> UDP-glucose. UTP + D-Glucose 1-phosphate <=> Diphosphate + UDP-glucose (R00289, EC 2.7.7.9). Catalysed by UTP--glucose-1-phosphate uridylyltransferase: Tthe_1018, Tthe_2060.
* D-Glucose 1-phosphate <=> alpha-D-Glucose 6-phosphate (R00959, EC 5.4.2.2). Catalysed by phosphomannomutase / phosphoglucomutase: Tthe_1016.
* 3-beta-D-Galactosyl-sn-glycerol <=> Glycerol + D-Galactose. 3-beta-D-Galactosyl-sn-glycerol + H2O <=> D-Galactose + Glycerol (R01104, EC 3.2.1.22). Catalysed by alpha-galactosidase: Tthe_0140.
* Epimelibiose <=> D-Mannose + D-Galactose. Epimelibiose + H2O <=> D-Mannose + D-Galactose (R01329, EC 3.2.1.22). Catalysed by alpha-galactosidase: Tthe_0140.
* Melibiitol <=> D-Sorbitol + D-Galactose. Melibiitol + H2O <=> D-Sorbitol + D-Galactose (R02926, EC 3.2.1.22). Catalysed by alpha-galactosidase: Tthe_0140.

[Compounds on the reference map, across all species]
UDP-glucose; D-Glucose; UDP-alpha-D-galactose; D-Fructose 6-phosphate; Sucrose; D-Fructose; D-Glucose 1-phosphate; Glycerone phosphate; Glycerol; D-Glyceraldehyde 3-phosphate; D-Galactose; myo-Inositol; D-Mannose; Lactose; alpha-D-Glucose; alpha-D-Galactose 1-phosphate; Raffinose; D-Glyceraldehyde; alpha-D-Glucose 6-phosphate; D-Sorbitol; D-Tagatose; D-Galactonate; alpha-D-Galactose; D-Tagatose 6-phosphate; D-Galactose 6-phosphate; N-Acetyl-D-galactosamine; 2-Dehydro-3-deoxy-D-galactonate; alpha-D-Galactosyl-(1->3)-1D-myo-inositol; 2-Dehydro-3-deoxy-6-phospho-D-galactonate; Stachyose; Galactitol; D-Galactosamine; D-Galactono-1,5-lactone; D-Galactono-1,4-lactone; UDP-alpha-D-galactofuranose; D-Tagatose 1,6-bisphosphate; Lactose 6'-phosphate; Melibiitol; Epimelibiose; 3-beta-D-Galactosyl-sn-glycerol; Melibiose; D-Gal alpha 1->6D-Gal alpha 1->6D-Glucose; Galactan; Galactitol 1-phosphate; N-Acetyl-D-galactosamine 6-phosphate; D-Galactosamine 6-phosphate

This pathway is Galactose metabolism - Thermoanaerobacterium thermosaccharolyticum DSM 571.
KEGG pathway ttm00052
Class: Metabolism > Carbohydrate metabolism

[Modules complete in this genome]
* UDP-Gal biosynthesis, Gal => UDP-Gal (M00554)

[Related pathways]
* Glycolysis / Gluconeogenesis; Pentose phosphate pathway; Pentose and glucuronate interconversions; Fructose and mannose metabolism; Amino sugar and nucleotide sugar metabolism
